Lipid IV(A) biosynthesis in Nitrosomonas stercoris

Class: Glycolipid biosynthesis. Proteins placed by automatic annotation (unreviewed entries).

Sub-pathway: lipid IV(A) from (3R)-3-hydroxytetradecanoyl-[acyl-carrier-protein] and UDP-N-acetyl-alpha-D-glucosamine
Step 6 of 6: tetraacyldisaccharide 4'-kinase (EC 2.7.1.130). Genes: lpxK (Nstercoris_02039, A0A4Y1YRT5)
  a lipid A disaccharide + ATP = a lipid IVA + ADP + H(+) [RHEA:67840]
